Organism: Cadophora malorum. Proteins placed by automatic annotation (unreviewed entries).

Sub-pathway: D-ribose 5-phosphate from beta-D-ribopyranose
Step 2 of 2: ribokinase (EC 2.7.1.15). Genes: IFR04_010197 (A0A8H7TB78)
  D-ribose + ATP = D-ribose 5-phosphate + ADP + H(+) [RHEA:13697]

Pathway: D-ribose degradation (carbohydrate metabolism) in Cadophora malorum.
